Organism: Flintibacter hominis. Proteins placed by automatic annotation (unreviewed entries).

Sub-pathway: L-methionine from S-methyl-5-thio-alpha-D-ribose 1-phosphate
Step 1 of 6: S-methyl-5-thioribose-1-phosphate isomerase (EC 5.3.1.23). Genes: mtnA (H8S11_00835, A0A8J6M666)
  5-(methylsulfanyl)-alpha-D-ribose 1-phosphate = 5-(methylsulfanyl)-D-ribulose 1-phosphate [RHEA:19989]

Pathway: L-methionine biosynthesis via salvage pathway (amino-acid biosynthesis) in Flintibacter hominis.
